Pathway: Carbon fixation pathways in prokaryotes - Diaphorobacter aerolatus
KEGG pathway daer00720
Organism: Diaphorobacter aerolatus (Prokaryotes > Bacteria > Betaproteobacteria > Diaphorobacter)
Projected from a reference pathway through KEGG orthologs, so not all of it need apply to this organism.
Class: Metabolism > Energy metabolism

Carbon fixation is an important pathway for autotrophs living in various environments. Plants and cyanobacteria fix CO2 as organic compounds using solar energy mainly by the reductive pentose phosphate cycle (also called Calvin cycle, Calvin-Benson cycle, or Calvin-Benson-Bassham cycle). There are, at least, five additional carbon fixation pathways known to exist in autotrophic bacteria and archaea, which differ in reducing compounds, energy source, and oxygen sensitivity of enzymes. (i) The reductive citric acid cycle (Arnon-Buchanan cycle) is found in microaerophiles and anaerobes, such as green sulfur bacteria. In one complete turn of this cycle, four molecules of CO2 are fixed by the enzymes that are sensitive to oxygen, resulting in the production of one molecule of oxaloacetate, which is itself an intermediate of the cycle. (ii) The reductive acetyl-CoA pathway (Wood-Ljungdahl pathway) is found in strictly anaerobic bacteria and archaea (Proteobacteria, Planctomycetes, Spirochaetes, and Euryarchaeota), some of which are methane-forming. A bifunctional enzyme, carbon monoxide dehydrogenase/acetyl-CoA synthase, catalyzes the reactions from CO2 to CO and from CO2 to a methyl group, and then to generate acetyl-CoA. (iii) The 3-hydroxypropionate bicycle is found in some green non-sulphur bacteria of the family Chloroflexaceae. In one complete turn of this bicycle, three molecules of bicarbonate are converted into one molecule of pyruvate. In addition, this bicycle provides the secondary benefit of useful intermediates for biosynthesis: acetyl-CoA, glyoxylate, and succinyl-CoA. (iv) The hydroxypropionate-hydroxybutyrate cycle is found in aerobic Crenarchaeota, Acidianus, Metallosphaera, and Sulfolobales. Some of the intermediates and the carboxylation reactions are the same as in the 3-hydroxypropionate bicycle. One complete turn of this cycle generates two molecules of acetyl-CoA, one of which is reutilized in the the cycle and the other is removed for cell material biosynthesis. (v) The dicarboxylate-hydroxybutyrate cycle was named after its intermediates: succinate (a kind of dicarboxylate) and hydroxybutyrate. This cycle has been found only in Ignicoccus hospitals, a strictly anaerobic hyperthermophilic archaea. Recent genome study suggests that this cycle may exist in Desulfurococcales (to which Ignicoccus belongs) and Thermoproteales (a taxon close to the origin of archaea). The first half of the cycle, from acetyl-CoA to succinate-CoA, corresponds to the reductive citric acid cycle and the latter half of the cycle, from succinate-CoA to two molecules of acetyl-CoA, corresponds to the hydroxypropionate-hydroxybutyrate cycle.

Reactions:
* Acetyl-CoA => Malonyl-CoA. ATP + Acetyl-CoA + HCO3- <=> ADP + Orthophosphate + Malonyl-CoA (R00742, EC 6.4.1.2). Catalysed by acetyl-CoA carboxylase carboxyl transferase subunit alpha: H9K75_03830; acetyl-CoA carboxylase carboxyl transferase subunit beta: H9K75_07190; acetyl-CoA carboxylase biotin carboxyl carrier protein: H9K75_16455.
* Succinate <=> Fumarate. Quinone + Succinate <=> Hydroquinone + Fumarate (R02164, EC 1.3.5.1). Catalysed by succinate dehydrogenase flavoprotein subunit: H9K75_05135; succinate dehydrogenase iron-sulfur subunit: H9K75_05140; succinate dehydrogenase cytochrome b subunit: sdhC (H9K75_05125); succinate dehydrogenase membrane anchor subunit: sdhD (H9K75_05130).
* Fumarate <=> (S)-Malate. (S)-Malate <=> Fumarate + H2O (R01082, EC 4.2.1.2). Catalysed by fumarate hydratase, class I: H9K75_20260; fumarate hydratase, class II: fumC (H9K75_20270).
* 3-Methylfumaryl-CoA => (3S)-Citramalyl-CoA. 3-Methylfumaryl-CoA + H2O <=> (3S)-Citramalyl-CoA (R09282, EC 4.2.1.153). Catalysed by 3-methylfumaryl-CoA hydratase: H9K75_13280.
* Acetoacetyl-CoA => Acetyl-CoA. 2 Acetyl-CoA <=> CoA + Acetoacetyl-CoA (R00238, EC 2.3.1.9). Catalysed by acetyl-CoA C-acetyltransferase: H9K75_01910, H9K75_02405, H9K75_15955, H9K75_21910, H9K75_22170.
* Oxaloacetate => (S)-Malate. (S)-Malate + NAD+ <=> Oxaloacetate + NADH + H+ (R00342, EC 1.1.1.37). Catalysed by malate dehydrogenase: H9K75_05115.
* Succinate => Succinyl-CoA. ATP + Succinate + CoA <=> ADP + Orthophosphate + Succinyl-CoA (R00405, EC 6.2.1.5). Catalysed by succinyl-CoA synthetase alpha subunit: sucD (H9K75_14530).
* 2-Oxoglutarate => Isocitrate. Isocitrate + NADP+ <=> 2-Oxoglutarate + CO2 + NADPH + H+ (R00267, EC 1.1.1.42). Catalysed by isocitrate dehydrogenase: H9K75_00200, icd (H9K75_00225).
* Acetyl phosphate <=> Acetate. ATP + Acetate <=> ADP + Acetyl phosphate (R00315, EC 2.7.2.1). Catalysed by acetate kinase: H9K75_10770.
* Acetate => Acetyl-CoA. ATP + Acetate + CoA <=> AMP + Diphosphate + Acetyl-CoA (R00235, EC 6.2.1.1). Catalysed by acetyl-CoA synthetase: H9K75_17085.
